Pathway: Cysteine and methionine metabolism - Cytobacillus dafuensis
KEGG pathway bda00270
Organism: Cytobacillus dafuensis (Prokaryotes > Bacteria > Bacilli > Cytobacillus)
Projected from a reference pathway through KEGG orthologs, so not all of it need apply to this organism.
Only part of this genome's gene assignments is listed here.
Class: Metabolism > Amino acid metabolism

Cysteine biosynthesis, serine => cysteine (module M00021, complete in this genome):
(1) L-Serine <=> O-Acetyl-L-serine. L-Serine + Acetyl-CoA <=> O-Acetyl-L-serine + CoA (R00586, EC 2.3.1.30). Catalysed by serine O-acetyltransferase: cysE (FSZ17_00585), cysE (FSZ17_07115).
(2) O-Acetyl-L-serine + Hydrogen sulfide => L-Cysteine. O-Acetyl-L-serine + Hydrogen sulfide <=> L-Cysteine + Acetate (R00897, EC 2.5.1.47). Catalysed by cysteine synthase: cysK (FSZ17_00410).

Methionine biosynthesis, aspartate => homoserine => methionine (module M00017, partly present):
(1) L-Aspartate => 4-Phospho-L-aspartate. ATP + L-Aspartate <=> ADP + 4-Phospho-L-aspartate (R00480, EC 2.7.2.4). Catalysed by aspartate kinase: dapG (FSZ17_10165).
(2) 4-Phospho-L-aspartate => L-Aspartate 4-semialdehyde. L-Aspartate 4-semialdehyde + Orthophosphate + NADP+ <=> 4-Phospho-L-aspartate + NADPH + H+ (R02291, EC 1.2.1.11). Catalysed by aspartate-semialdehyde dehydrogenase: asd (FSZ17_10160).
(3) L-Aspartate 4-semialdehyde <=> L-Homoserine. Reaction R01773 or R01775.
(4) L-Homoserine <=> O-Succinyl-L-homoserine. Succinyl-CoA + L-Homoserine <=> CoA + O-Succinyl-L-homoserine (R01777, EC 2.3.1.46). Catalysed by homoserine O-succinyltransferase/O-acetyltransferase: metA (FSZ17_14500).
(5) O-Succinyl-L-homoserine => L-Cystathionine. O-Succinyl-L-homoserine + L-Cysteine <=> L-Cystathionine + Succinate (R03260, EC 2.5.1.48). Catalysed by cystathionine gamma-synthase: FSZ17_11815.
(6) From the product of step 3: L-Homoserine => O-Phospho-L-homoserine. ATP + L-Homoserine <=> ADP + O-Phospho-L-homoserine (R01771, EC 2.7.1.39). Catalysed by homoserine kinase: FSZ17_19035.
(7) O-Phospho-L-homoserine => L-Cystathionine. Reaction R13363.
(8) L-Cystathionine => L-Homocysteine. L-Cystathionine + H2O <=> L-Homocysteine + Ammonia + Pyruvate (R01286, EC 4.4.1.13). Catalysed by cysteine-S-conjugate beta-lyase: metC (FSZ17_11820).
(9) L-Homocysteine => L-Methionine. 5-Methyltetrahydrofolate + L-Homocysteine <=> Tetrahydrofolate + L-Methionine (R00946, EC 2.1.1.13). Catalysed by 5-methyltetrahydrofolate--homocysteine methyltransferase: metH (FSZ17_11830).

Further reactions:
* S-Adenosyl-L-methionine => S-Adenosylmethioninamine. S-Adenosyl-L-methionine + H+ <=> S-Adenosylmethioninamine + CO2 (R00178, EC 4.1.1.50). Catalysed by S-adenosylmethionine decarboxylase: FSZ17_04545.
* S-Adenosylmethioninamine => 5'-Methylthioadenosine. S-Adenosylmethioninamine + Putrescine <=> 5'-Methylthioadenosine + Spermidine (R01920, EC 2.5.1.16). Catalysed by spermidine synthase: speE (FSZ17_22185).
* 5'-Methylthioadenosine => 5-Methylthio-D-ribose. 5'-Methylthioadenosine + H2O <=> Adenine + 5-Methylthio-D-ribose (R01401, EC 3.2.2.9). Catalysed by adenosylhomocysteine nucleosidase: mtnN (FSZ17_16505).
* 5'-Methylthioadenosine => S-Methyl-5-thio-D-ribose 1-phosphate. 5'-Methylthioadenosine + Orthophosphate <=> Adenine + S-Methyl-5-thio-D-ribose 1-phosphate (R01402, EC 2.4.2.28). Catalysed by purine-nucleoside/S-methyl-5'-thioadenosine phosphorylase / adenosine deaminase: pgeF (FSZ17_09455).
* S-Methyl-5-thio-D-ribose 1-phosphate <=> S-Methyl-5-thio-D-ribulose 1-phosphate (R04420, EC 5.3.1.23). Catalysed by methylthioribose-1-phosphate isomerase: mtnA (FSZ17_13245).
* 4-Methylthio-2-oxobutanoic acid <=> L-Methionine. L-Glutamine + 4-Methylthio-2-oxobutanoic acid <=> 2-Oxoglutaramate + L-Methionine (R12507, EC 2.6.1.117). Catalysed by L-glutamine---4-(methylsulfanyl)-2-oxobutanoate aminotransferase: FSZ17_04120.
* S-Adenosyl-L-homocysteine => S-Ribosyl-L-homocysteine. S-Adenosyl-L-homocysteine + H2O <=> S-Ribosyl-L-homocysteine + Adenine (R00194, EC 3.2.2.9). Catalysed by adenosylhomocysteine nucleosidase: mtnN.
* S-Adenosyl-L-methionine => S-Adenosyl-L-homocysteine. S-Adenosyl-L-methionine + DNA cytosine <=> S-Adenosyl-L-homocysteine + 5-Methylcytosine in DNA (R04858, EC 2.1.1.37). Catalysed by DNA (cytosine-5)-methyltransferase 1: dcm (FSZ17_03455).
* L-Methionine => Methanethiol. L-Methionine + H2O <=> Methanethiol + Ammonia + 2-Oxobutanoate (R00654, EC 4.4.1.11). Catalysed by methionine-gamma-lyase: megL (FSZ17_17705).
* 5'-Methylthioadenosine => 5'-S-Methyl-5'-thioinosine. 5'-Methylthioadenosine + H2O <=> 5'-S-Methyl-5'-thioinosine + Ammonia (R09660, EC 3.5.4.31). Catalysed by 5-methylthioadenosine/S-adenosylhomocysteine deaminase: FSZ17_11020.
* S-Inosyl-L-homocysteine => S-Adenosyl-L-homocysteine. S-Adenosyl-L-homocysteine + H2O <=> S-Inosyl-L-homocysteine + Ammonia (R00193, EC 3.5.4.28). Catalysed by 5-methylthioadenosine/S-adenosylhomocysteine deaminase: FSZ17_11020.
* L-Homoserine => O-Acetyl-L-homoserine. Acetyl-CoA + L-Homoserine <=> CoA + O-Acetyl-L-homoserine (R01776, EC 2.3.1.31). Catalysed by homoserine O-succinyltransferase/O-acetyltransferase: metA.
* O-Acetyl-L-homoserine => L-Homocysteine. O-Acetyl-L-homoserine + Thiosulfate + Thioredoxin + H+ <=> L-Homocysteine + Sulfite + Thioredoxin disulfide + Acetate (R02026). Catalysed by cystathionine gamma-synthase: FSZ17_11815.
* O-Acetyl-L-homoserine => L-Cystathionine. O-Acetyl-L-homoserine + L-Cysteine <=> L-Cystathionine + Acetate (R03217, EC 2.5.1.48). Catalysed by cystathionine gamma-synthase: FSZ17_11815.
* O-Succinyl-L-homoserine => 2-Oxobutanoate. O-Succinyl-L-homoserine + H2O <=> 2-Oxobutanoate + Succinate + Ammonia (R00999, EC 2.5.1.48). Catalysed by cystathionine gamma-synthase: FSZ17_11815.
* O-Succinyl-L-homoserine => L-Homocysteine. O-Succinyl-L-homoserine + Hydrogen sulfide <=> L-Homocysteine + Succinate (R01288, EC 2.5.1.48). Catalysed by cystathionine gamma-synthase: FSZ17_11815.
* L-Cysteine <=> Pyruvate. L-Cysteine + H2O <=> Hydrogen sulfide + Pyruvate + Ammonia (R00782, EC 4.4.1.13). Catalysed by cysteine-S-conjugate beta-lyase: metC.
* 3-Sulfino-L-alanine => 3-Sulfinylpyruvate. 3-Sulfino-L-alanine + 2-Oxoglutarate <=> 3-Sulfinylpyruvate + L-Glutamate (R02619, EC 2.6.1.1). Catalysed by aspartate aminotransferase: FSZ17_14795.
* Mercaptopyruvate => Pyruvate. Mercaptopyruvate + Thioredoxin <=> Hydrogen sulfide + Pyruvate + Thioredoxin disulfide (R03105, EC 2.8.1.2). Catalysed by thiosulfate/3-mercaptopyruvate sulfurtransferase: FSZ17_14595.
* L-Cysteine <=> Mercaptopyruvate. L-Cysteine + 2-Oxoglutarate <=> Mercaptopyruvate + Glutamate (R00896, EC 2.6.1.1). Catalysed by aspartate aminotransferase: FSZ17_14795.
* L-Cysteate <=> 3-Sulfopyruvate. L-Cysteate + 2-Oxoglutarate <=> 3-Sulfopyruvate + L-Glutamate (R02433, EC 2.6.1.1). Catalysed by aspartate aminotransferase: FSZ17_14795.
* L-Cystine => Thiocysteine. L-Cystine + H2O <=> Pyruvate + Ammonia + Thiocysteine (R02408, EC 4.4.1.13). Catalysed by cysteine-S-conjugate beta-lyase: metC.
* L-Serine => Dehydroalanine. L-Serine <=> Dehydroalanine + H2O (R00590, EC 4.3.1.17). Catalysed by L-serine dehydratase: sdaAB (FSZ17_10620), sdaAA (FSZ17_10625).
* O-Phospho-L-serine <=> 3-Phosphonooxypyruvate. O-Phospho-L-serine + 2-Oxoglutarate <=> 3-Phosphonooxypyruvate + L-Glutamate (R04173, EC 2.6.1.52). Catalysed by phosphoserine aminotransferase: serC (FSZ17_07685).
* O-Phospho-L-serine => L-Cysteine. O-Phospho-L-serine + Hydrogen sulfide <=> L-Cysteine + Orthophosphate (R07274, EC 2.5.1.47). Catalysed by cysteine synthase: cysK.
* (2R)-3-Sulfolactate <=> 3-Sulfopyruvate. (2R)-3-Sulfolactate + NAD+ <=> 3-Sulfopyruvate + NADH + H+ (R07136, EC 1.1.1.37). Catalysed by malate dehydrogenase: mdh (FSZ17_17430).

Modules complete in this genome:
* Cysteine biosynthesis, serine => cysteine (M00021)
